Propanoate degradation in Cronobacter turicensis z3032

Class: Organic acid metabolism. Proteins placed by automatic annotation (unreviewed entries).

Member: aconitate hydratase (EC 4.2.1.3); 2-methylisocitrate dehydratase (EC 4.2.1.99). Genes: acnB (Ctu_07550, C9XVS9)
  citrate = D-threo-isocitrate [RHEA:10336]
  (2S,3R)-3-hydroxybutane-1,2,3-tricarboxylate = 2-methyl-cis-aconitate + H2O [RHEA:17941]
